A KEGG organism pathway
Organism: Croceibacterium atlanticum (Prokaryotes > Bacteria > Alphaproteobacteria > Croceibacterium)
The steps and any description are KEGG's general ones. This genome's genes are matched to them by orthology.

Interactions and regulation (reference wiring, genes placed by orthology):
* Key: -> activation, -| inhibition, => induced expression, =| repressed expression, --- binding, -+- dissociation, ..> indirect effect, -/- lost interaction, ... state change.
* cheA -> mprA/WYH_02645 [cheY]; cheB (phosphorylation)
* cheB -> pctA/mcp4 (demethylation, inhibition)
* pctA/mcp4 -> the complex of WYH_02644 [cheW] + cheA
* mprA/WYH_02645 [cheY] ..> the complex of fliN + WYH_03140 [fliM] + fliG
* the complex of fliN + WYH_03140 [fliM] + fliG ..> the complex of motA/pomA + motB
* cheR2 -> pctA/mcp4 (methylation, inhibition)
* fliN -| mprA/WYH_02645 [cheY] (dephosphorylation)

Genes:
* pctA (WYH_00505): Methyl-accepting chemotaxis protein PctA [K03406]
* mcp4 (WYH_02649): Methyl-accepting chemotaxis protein 4 [K03406]
* cheA (WYH_02643): Chemotaxis protein CheA [K03407; EC 2.7.13.3]
* WYH_02644: CheW-like domain protein [K03408]
* mprA (WYH_03212): Response regulator MprA [K03413]
* WYH_02645: hypothetical protein [K03413]
* cheB (WYH_02646): Chemotaxis response regulator protein-glutamate methylesterase [K03412; EC 3.1.1.61, 3.5.1.44]
* cheR2 (WYH_02647): Chemotaxis protein methyltransferase Cher2 [K00575; EC 2.1.1.80]
* fliG (WYH_03146): Flagellar motor switch protein FliG [K02410]
* WYH_03140: flagellar motor switch protein FliM [K02416]
* fliN (WYH_03139): Flagellar motor switch protein FliN [K02417]
* motA (WYH_03154): Motility protein A [K02556]
* pomA (WYH_03166): Chemotaxis protein PomA [K02556]
* motB (WYH_03153): Motility protein B [K02557]

This pathway is Bacterial chemotaxis - Croceibacterium atlanticum.
KEGG pathway aay02030
Class: Cellular Processes > Cell motility

Chemotaxis is the process by which cells sense chemical gradients in their environment and then move towards more favorable conditions. In chemotaxis, events at the receptors control autophosphorylation of the CheA histidine kinase, and the phosphohistidine is the substrate for the response regulator CheY, which catalyzes the transfer of the phosphoryl group to a conserved aspartate. The resulting CheY-P can interact with the switch mechanism in the motor. This interaction causes a change in behavior, such as in direction or speed of rotation of flagella.
